Organism: Arabidopsis thaliana
Source: MapMan bin assignment (Mercator4 X4, Ensembl Plants 39)

Lipoate synthase (1):
LIP1

Lipoyltransferase (2):
- AT4G31050 (Biotin/lipoate A/B protein ligase family)
- LIP2 (lipoyltransferase 2)

MapMan bin: Coenzyme metabolism > lipoic acid synthesis
Identifier: 7.14
Parent bin: Coenzyme metabolism
Child terms with annotated genes: Coenzyme metabolism > lipoic acid synthesis > lipoate synthase (1); Coenzyme metabolism > lipoic acid synthesis > lipoyltransferase (2)
